Phytohormone action > brassinosteroid > conjugation and degradation > steroid sulphotransferase
Coffea canephora, MapMan bin assignment (PLAZA 5.0)

Identifier: 11.3.3.1
Parent bin: Phytohormone action > brassinosteroid > conjugation and degradation

Genes assigned to this bin (2):
- Cc11_g11580
- Cc11_g11590
